Polypeptide chain elongation in Winogradskyella eximia

Class: Protein biosynthesis. Proteins placed by automatic annotation (unreviewed entries).

Other members. Genes: efp (DFQ10_102191, A0A3D9H744)
